# Mycolic acid biosynthesis - Paramicrobacterium chengjingii
KEGG pathway mchn00074
Organism: Paramicrobacterium chengjingii (Prokaryotes > Bacteria > Actinomycetota > Paramicrobacterium)
The steps and any description are KEGG's general ones. This genome's genes are matched to them by orthology.
Class: Metabolism > Lipid metabolism

## Reactions
  Acetyl-CoA => Malonyl-CoA. ATP + Acetyl-CoA + HCO3- <=> ADP + Orthophosphate + Malonyl-CoA (R00742, EC 6.4.1.2). Catalysed by acetyl-CoA/propionyl-CoA/long-chain acyl-CoA carboxylase, biotin carboxylase, biotin carboxyl carrier protein: HCR76_04670.
  Malonyl-CoA + Acyl-carrier protein => Malonyl-[acyl-carrier protein]. Malonyl-CoA + Acyl-carrier protein <=> CoA + Malonyl-[acyl-carrier protein] (R01626, EC 2.3.1.39). Catalysed by [acyl-carrier-protein] S-malonyltransferase: HCR76_08710.
  Very-long-chain acyl-CoA => Very-long-chain alpha-carboxyacyl-CoA. ATP + Very-long-chain acyl-CoA + HCO3- <=> ADP + Orthophosphate + Very-long-chain alpha-carboxyacyl-CoA (R13256, EC 6.4.1.-). Catalysed by acetyl-CoA/propionyl-CoA/long-chain acyl-CoA carboxylase, biotin carboxylase, biotin carboxyl carrier protein: HCR76_04670; propionyl-CoA/long-chain acyl-CoA carboxylase carboxyl transferase subunit: HCR76_04705.
  Apo-[acyl-carrier protein] => Acyl-carrier protein. CoA + Apo-[acyl-carrier protein] <=> Adenosine 3',5'-bisphosphate + Acyl-carrier protein (R01625, EC 2.7.8.7). Catalysed by holo-[acyl-carrier protein] synthase: HCR76_03685.

## Other genes on the map
  HCR76_08720: acyl carrier protein [K02078]
